Amino acid metabolism > biosynthesis > aspartate family > aspartate-derived amino acids > threonine
Acer truncatum, MapMan bin assignment (PLAZA 5.0)

Identifier: 4.1.2.2.7
Parent bin: Amino acid metabolism > biosynthesis > aspartate family > aspartate-derived amino acids
Child terms with annotated genes: Amino acid metabolism > biosynthesis > aspartate family > aspartate-derived amino acids > threonine > threonine synthase (1)

Amino acid metabolism > biosynthesis > aspartate family > aspartate-derived amino acids > threonine > threonine synthase (1):
- Atru.chr5.2876
